LPS lipid A biosynthesis in Peptoniphilus indolicus ATCC 29427

Class: Bacterial outer membrane biogenesis. Proteins placed by automatic annotation (unreviewed entries).

Member: glucosamine-1-phosphate N-acetyltransferase (EC 2.3.1.157); UDP-N-acetylglucosamine diphosphorylase (EC 2.7.7.23). Genes: glmU (HMPREF9129_1088, G4D3V8)
  alpha-D-glucosamine 1-phosphate + acetyl-CoA = N-acetyl-alpha-D-glucosamine 1-phosphate + CoA + H(+) [RHEA:13725]
  N-acetyl-alpha-D-glucosamine 1-phosphate + UTP + H(+) = UDP-N-acetyl-alpha-D-glucosamine + diphosphate [RHEA:13509]
